Lipoprotein biosynthesis (N-acyl transfer) in Sphingomonas guangdongensis

Class: Protein modification. Proteins placed by automatic annotation (unreviewed entries).

Member: apolipoprotein N-acyltransferase (EC 2.3.1.269). Genes: lnt (SAMN06297144_0866, A0A285QJ01)
  N-terminal S-1,2-diacyl-sn-glyceryl-L-cysteinyl-[lipoprotein] + a glycerophospholipid = N-acyl-S-1,2-diacyl-sn-glyceryl-L-cysteinyl-[lipoprotein] + a 2-acyl-sn-glycero-3-phospholipid + H(+) [RHEA:48228]
